A KEGG organism pathway
Organism: Microbacterium sufflavum (Prokaryotes > Bacteria > Actinomycetota > Microbacterium)
The steps and any description are KEGG's general ones. This genome's genes are matched to them by orthology.
Only part of this genome's gene assignments is listed here.

## Reactions
  Isopenicillin N <=> Penicillin N (R04147, EC 5.1.1.17). Catalysed by isopenicillin-N epimerase: KV394_03220.
  Penicillin => Penicilloic acid. Penicillin + H2O <=> Penicilloic acid (R06363, EC 3.5.2.6). Catalysed by beta-lactamase class A: KV394_03555, KV394_15305.

This pathway is Penicillin and cephalosporin biosynthesis - Microbacterium sufflavum.
KEGG pathway msuf00311
Class: Metabolism > Biosynthesis of other secondary metabolites

Penicillins (Penams) and cephalosporins (cephems) are beta-lactam antibiotics containing 6-aminopenicillanate (6-APA) and 7-aminocephalosporanate (7-ACA) nuclei, respectively. 6-APA and 7-ACA are key intermediates for a variety of semisynthetic penicillin and cephalosporin derivatives. Penicillins are produced only by fungi, while cephalosporins (including cephamycins) are produced by fungi and bacteria. Both antibiotics are synthesized from L-2-aminoadipate, L-cysteine and L-valine through a common pathway. It starts with the condensation of these three amino acids by the non-ribosomal peptide synthetase to form the tripeptide delta-(L-2-aminoadipyl)-L-cysteinyl-D-valine (ACV). The linear ACV tripeptide is then converted to bicyclic isopenicillin N by isopenicillin N synthase, in which the beta-lactam ring is formed. Isopenicillin N is the branch point of penicillin and cephalosporin pathways.
